# Chlorocyclohexane and chlorobenzene degradation - Actinokineospora auranticolor
KEGG pathway aaur00361
Organism: Actinokineospora auranticolor (Prokaryotes > Bacteria > Actinomycetota > Actinokineospora)
The steps and any description are KEGG's general ones. This genome's genes are matched to them by orthology.
Only part of this genome's gene assignments is listed here.
Class: Metabolism > Xenobiotics biodegradation and metabolism

## Reactions
* 4-Chlorocatechol => 5-Chloro-2-hydroxymuconic semialdehyde. 4-Chlorocatechol + Oxygen <=> 5-Chloro-2-hydroxymuconic semialdehyde (R05406, EC 1.13.11.2). Catalysed by catechol 2,3-dioxygenase: V5P93_000417.
